PTK6 Regulates RHO GTPases, RAS GTPase and MAP kinases

Organism: Rattus norvegicus
Source: Reactome R-RNO-8849471

Inferred computationally, by protein orthology, from the curated human pathway; names of forms and residue numbers follow that pathway's proteins.

Evidence (PubMed): 15572663, 17483331, 18829532, 22084245

Part of: Signaling by PTK6

Steps, following the curated links (steps without a link are placed after those that make their inputs):

Step 1. PTK6 binds BCAR1
Inputs: BCAR1 + phospho-Ptk6 {O4'-phospho-L-tyrosine at 342}
Outputs: p-Y342-PTK6:BCAR1
Compartment: cytosol
Where:
  p-Y342-PTK6:BCAR1 = complex of BCAR1, phospho-Ptk6 {O4'-phospho-L-tyrosine at 342}
Evidence (PubMed): 22084245
Follows, from another pathway: ERBB2 promotes PTK6 autophosphorylation (in ERBB2 Activates PTK6 Signaling)
Leads to: step 2

Step 2. PTK6 phosphorylates BCAR1
Inputs: 2 ATP + p-Y342-PTK6:BCAR1
Outputs: phospho-Ptk6 {O4'-phospho-L-tyrosine at 342} + phospho-Bcar1 {O4'-phospho-L-tyrosine at 664, O4'-phospho-L-tyrosine at 165} + 2 ADP
Compartment: cytosol
Enzyme or catalyst: p-Y342-PTK6:BCAR1, protein tyrosine kinase activity (active unit: phospho-Ptk6 {O4'-phospho-L-tyrosine at 342}) (EC 2.7.10.2)
Evidence (PubMed): 25938342, 22084245

Step 3. PTK6 binds ARHGAP35
Inputs: phospho-Ptk6 {O4'-phospho-L-tyrosine at 342} + Arhgap35
Outputs: p-Y342-PTK6:ARHGAP35
Compartment: cytosol
Where:
  p-Y342-PTK6:ARHGAP35 = complex of phospho-Ptk6 {O4'-phospho-L-tyrosine at 342}, Arhgap35
Evidence (PubMed): 18829532
Follows, from another pathway: ERBB2 promotes PTK6 autophosphorylation (in ERBB2 Activates PTK6 Signaling)
Leads to: step 4

Step 4. PTK6 phosphorylates ARHGAP35
Inputs: p-Y342-PTK6:ARHGAP35 + ATP
Outputs: p-Y1105-ARHGAP35 (Arhgap35) + phospho-Ptk6 {O4'-phospho-L-tyrosine at 342} + ADP
Compartment: cytosol
Enzyme or catalyst: p-Y342-PTK6:ARHGAP35, protein tyrosine kinase activity (active unit: phospho-Ptk6 {O4'-phospho-L-tyrosine at 342}) (EC 2.7.10.2)
Where:
  p-Y1105-ARHGAP35 (Arhgap35): with O4'-phospho-L-tyrosine at 1105
Evidence (PubMed): 18829532
Leads to: step 7, step 9

Step 5. PTK6 binds PXN
Inputs: PXN + phospho-Ptk6 {O4'-phospho-L-tyrosine at 342}
Outputs: p-Y342-PTK6:PXN
Compartment: cytosol
Where:
  p-Y342-PTK6:PXN = complex of PXN, phospho-Ptk6 {O4'-phospho-L-tyrosine at 342}
Evidence (PubMed): 15572663
Follows, from another pathway: ERBB2 promotes PTK6 autophosphorylation (in ERBB2 Activates PTK6 Signaling)
Leads to: step 6

Step 6. PTK6 phosphorylates PXN
Inputs: p-Y342-PTK6:PXN + 2 ATP
Outputs: phospho-Pxn {O4'-phospho-L-tyrosine at 31, O4'-phospho-L-tyrosine at 118} + phospho-Ptk6 {O4'-phospho-L-tyrosine at 342} + 2 ADP
Compartment: cytosol
Enzyme or catalyst: p-Y342-PTK6:PXN, protein tyrosine kinase activity (active unit: phospho-Ptk6 {O4'-phospho-L-tyrosine at 342}) (EC 2.7.10.2)
Evidence (PubMed): 15572663

Step 7. ARHGAP35 binds RHOA:GTP
Inputs: RHOA:GTP [plasma membrane] + p-Y1105-ARHGAP35 (Arhgap35) [cytosol]
Outputs: p-Y1105-ARHGAP35:RHOA:GTP [cytosol]
Where:
  RHOA:GTP = complex of RHOA, GTP
  p-Y1105-ARHGAP35:RHOA:GTP = complex of RHOA:GTP, p-Y1105-ARHGAP35 (Arhgap35)
Evidence (PubMed): 18829532, 9407060, 16308318
Leads to: step 8

Step 8. ARHGAP35 stimulates RHOA GTPase activity
Inputs: p-Y1105-ARHGAP35:RHOA:GTP [cytosol]
Outputs: p-Y1105-ARHGAP35 (Arhgap35) [cytosol] + RHOA:GDP [plasma membrane] + Pi [cytosol]
Enzyme or catalyst: p-Y1105-ARHGAP35:RHOA:GTP [cytosol], GTPase activity (active unit: RHOA) (EC 3.6.5.-)
Where:
  RHOA:GDP = complex of GDP, RHOA
Evidence (PubMed): 18829532

Step 9. ARHGAP35 binds RASA1
Inputs: p-Y1105-ARHGAP35 (Arhgap35) + RASA1
Outputs: p-Y1105-ARHGAP35:RASA1
Compartment: cytosol
Where:
  p-Y1105-ARHGAP35:RASA1 = complex of p-Y1105-ARHGAP35 (Arhgap35), RASA1
Evidence (PubMed): 18829532

Step 10. RASA1 binds RAS:GTP
Inputs: p21 RAS:GTP [plasma membrane] + RASA1 [cytosol]
Outputs: p21 RAS:GTP:RASA1 [plasma membrane]
Where:
  p21 RAS:GTP = complex of GTP, mature p21 RAS
  mature p21 RAS = any of S-Farn-Me-PalmS KRAS4A (Kras), S-Farn-Me PalmS NRAS (Nras), S-Farn-Me-2xPalmS HRAS (Hras), S-Farn-Me KRAS4B (Kras)
  S-Farn-Me-PalmS KRAS4A (Kras): with S-farnesyl-L-cysteine methyl ester at 186, S-palmitoyl-L-cysteine at 180
  S-Farn-Me PalmS NRAS (Nras): with S-farnesyl-L-cysteine methyl ester at 186, S-palmitoyl-L-cysteine at 181
  S-Farn-Me-2xPalmS HRAS (Hras): with S-farnesyl-L-cysteine methyl ester at 186, S-palmitoyl-L-cysteine at 181, S-palmitoyl-L-cysteine at 184
  S-Farn-Me KRAS4B (Kras): with S-farnesyl-L-cysteine methyl ester at 185
  p21 RAS:GTP:RASA1 = complex of p21 RAS:GTP, RASA1
Evidence (PubMed): 9302992, 9219684, 23443682, 12787671
Leads to: step 11

Step 11. RASA1 stimulates RAS GTPase activity
Inputs: p21 RAS:GTP:RASA1 [plasma membrane]
Outputs: RASA1 [cytosol] + p21 RAS:GDP [plasma membrane]
Enzyme or catalyst: p21 RAS:GTP:RASA1 [plasma membrane], GTPase activity (active unit: RASA1) (EC 3.6.5.-)
Negative regulators: p-Y1105-ARHGAP35:RASA1 [cytosol]
Where:
  p21 RAS:GDP = complex of GDP, mature p21 RAS
Evidence (PubMed): 23443682

Step 12. Activation of RAC1 by the PXN:CRK complex
Inputs: GTP [cytosol] + Rac1:GDP [plasma membrane]
Outputs: GDP [cytosol] + Rac1:GTP [plasma membrane]
Enzyme or catalyst: p-Y31,Y118-PXN:CRK:DOCK180:ELMO1,ELMO2 [cytosol], guanyl-nucleotide exchange factor activity
Where:
  Rac1:GDP = complex of GDP, Rac1
  Rac1:GTP = complex of GTP, Rac1
  p-Y31,Y118-PXN:CRK:DOCK180:ELMO1,ELMO2 = complex of phospho-Pxn {O4'-phospho-L-tyrosine at 31, O4'-phospho-L-tyrosine at 118}, CRK:DOCK180:ELMO1,ELMO2
  CRK:DOCK180:ELMO1,ELMO2 = complex of Ghost homologue of DOCK1, ELMO1,ELMO2, CRK
  ELMO1,ELMO2 = any of ELMO1, ELMO2
Evidence (PubMed): 15572663
Leads on, in another pathway, to: RAC1:GTP and PIP3 bind WAVE Regulatory Complex (WRC) (in Regulation of actin dynamics for phagocytic cup formation); Activation of PAKs by RAC1 and CDC42 (in CD28 dependent Vav1 pathway); RAC1 and CDC42 activate PAK3 (in RHO GTPases activate PAKs); GTP-bound RAC1 and CDC42 bind IQGAPs (in RHO GTPases activate IQGAPs); Activated RHOA, RHOG, RAC1 and CDC42 bind KTN1 (kinectin) (in RHO GTPases activate KTN1); RHOA,RHOB,RHOC,RAC1:GTP:PKN1,2,3 binds PDPK1:PIP3 (in RHO GTPases activate PKNs); RAC1 and CDC42 activate PAK2 (in RHO GTPases activate PAKs)

Participating genes (13): Arhgap35, Bcar1, Crk, Elmo1, Elmo2, Hras, Kras, Nras, Ptk6, Pxn, Rac1, Rasa1, Rhoa